Starch and sucrose metabolism - Mesomycoplasma molare
KEGG pathway mmol00500
Organism: Mesomycoplasma molare (Prokaryotes > Bacteria > Mycoplasmatota > Mesomycoplasma)
Genes are placed on KEGG's reference pathway by orthology. The organism may not use every step.
Only part of this genome's gene assignments is listed here.
Class: Metabolism > Carbohydrate metabolism

Reactions:
- beta-D-Glucose 1-phosphate <=> D-Glucose 6-phosphate (R11310, EC 5.4.2.6). Catalysed by beta-phosphoglucomutase: pgmB (NX772_02820).
